Glycogen biosynthesis in Alteribacter lacisalsi

Class: Glycan biosynthesis. Proteins placed by automatic annotation (unreviewed entries).

Member: glucose-1-phosphate adenylyltransferase (EC 2.7.7.27). Genes: glgC (CR205_00670, A0A2W0HK08)
  alpha-D-glucose 1-phosphate + ATP + H(+) = ADP-alpha-D-glucose + diphosphate [RHEA:12120]
Member: starch synthase (EC 2.4.1.21). Genes: glgA (CR205_00660, A0A2W0H7P3)
  [(1->4)-alpha-D-glucosyl](n) + ADP-alpha-D-glucose = [(1->4)-alpha-D-glucosyl](n+1) + ADP + H(+) [RHEA:18189]
Other members. Genes: glgB (CR205_00675, A0A2W0HAT9)
